# Coenzyme metabolism > FMN/FAD biosynthesis > FMN hydrolase

Organism: Medicago truncatula
Source: MapMan bin assignment (PLAZA 5.0)

Genes assigned to this bin (1):
- Medtr7g079530

Identifier: 7.10.10
Parent bin: Coenzyme metabolism > FMN/FAD biosynthesis
